# Virion - Herpesvirus - Sitophilus oryzae (rice weevil)
KEGG pathway soy03266
Organism: Sitophilus oryzae (rice weevil) (Eukaryotes > Animals > Insects > Coleoptera)
The steps and any description are KEGG's general ones. This genome's genes are matched to them by orthology.
Class: Genetic Information Processing > Information processing in viruses

## Genes
- 115879260: integrin beta-nu-like isoform X1 [K06493]
- Ide (115881971): insulin-degrading enzyme [K01408; EC 3.4.24.56]
